Archaeal ribosomal proteins in Terrisporobacter hibernicus MCA3

Genome GCF_020809405.1 (Clostridia); 1 of 33 orthologous groups present.

- Rpl7Ae, Ribosomal protein L7Ae (RNA K-turn-binding protein) (COG1358): JW646_RS15165 (WP_074915571.1, 102 aa)
Not found in this genome: RPP1A (COG2058), RPL13 (COG4352), RPL14A (COG2163), RPL15A (COG1632), RPL18A (COG1727), RPL19A (COG2147), RPL20A (COG2157), RPL21A (COG2139), RPL24A (COG2075), RPL30E (COG1911), RPL31A (COG2097), Rpl32e (COG1717), RPL34A (COG2174), Rpl35A (COG2451), RPL43A (COG1997), RPL37A (COG2126), RPL39 (COG2167), RPL40A (COG1552), RPL42A (COG1631), RPS3A (COG1890), RPS4A (COG1471), RPS6A (COG2125), RPS8A (COG2007), RPS17A (COG1383), RPS19A (COG2238), RPS24A (COG2004), RPS25 (COG4901), RPS26B (COG4830), RPS27ae (COG1998), RPS27A (COG2051), RPS28A (COG2053), RPS30 (COG4919)
